L-valine degradation in Lampropedia cohaerens

Class: Amino-acid degradation. Proteins placed by automatic annotation (unreviewed entries).

Member: 3-hydroxyisobutyrate dehydrogenase (EC 1.1.1.31). Genes: AAV94_03055 (A0A0U1Q2D0)
  3-hydroxy-2-methylpropanoate + NAD(+) = 2-methyl-3-oxopropanoate + NADH + H(+) [RHEA:17681]
